Organism: Tripterygium wilfordii
Source: MapMan bin assignment (PLAZA 5.0)

Genes assigned to this bin (2):
- TWI38G1596
- TWI63G1808

MapMan bin: Secondary metabolism > terpenoids > carotenoid biosynthesis > carotenes > phytoene desaturase (PDS)
Identifier: 9.1.6.1.2
Parent bin: Secondary metabolism > terpenoids > carotenoid biosynthesis > carotenes
